# Secondary metabolism > phenolics > flavonoid biosynthesis > dihydroflavonols

Organism: Cucumis sativus L.
Source: MapMan bin assignment (PLAZA 5.0)

Secondary metabolism > phenolics > flavonoid biosynthesis > dihydroflavonols > flavonoid 3'-hydroxylase (1):
CsaV3_1G002840

Secondary metabolism > phenolics > flavonoid biosynthesis > dihydroflavonols > flavanone 3-hydroxylase (2):
- CsaV3_3G000790
- CsaV3_6G009030

Identifier: 9.2.2.5
Parent bin: Secondary metabolism > phenolics > flavonoid biosynthesis
Child terms with annotated genes: Secondary metabolism > phenolics > flavonoid biosynthesis > dihydroflavonols > flavonoid 3'-hydroxylase (1); Secondary metabolism > phenolics > flavonoid biosynthesis > dihydroflavonols > flavanone 3-hydroxylase (2)
